AGORA2 Clostridium stercorarium subsp leptospartum DSM 9219: Glutamate metabolism
Organism: Clostridium stercorarium subsp leptospartum DSM 9219
6 reactions and 9 genes.

- D-Glutamate ⇌ L-glutamate in the cytosol. glutamate racemase (EC 5.1.1.3), encoded by CSTERLE_RS12625. MetaNetX MNXR31606.
- ATP + L-glutamate + Ammonium → ADP + L-glutamine + proton + hydrogenphosphate in the cytosol. Glutamine Synthetase (EC 6.3.1.2), encoded by (CSTERLE_RS09295 or CSTERLE_RS11500 or CSTERLE_RS08555) or CSTERLE_RS08530. Rhea 16172; KEGG R00253; MetaNetX MNXR100024.
- L-glutamine + Water → L-glutamate + Ammonium in the cytosol. glutaminase (EC 1.4.1.13, 1.4.7.1, 3.5.1.2, 3.5.1.38, 4.3.3.6, 6.3.4.2, 6.3.5.2, 6.3.5.4, 6.3.5.5), encoded by CSTERLE_RS07375. Rhea 15892; KEGG R00256; MetaNetX MNXR100030.
- L-glutamate + Water + Nicotinamide adenine dinucleotide → 2-Oxoglutarate + proton + Nicotinamide adenine dinucleotide - reduced + Ammonium in the cytosol. glutamate dehydrogenase (NAD) (EC 1.4.1.4), encoded by CSTERLE_RS04670. MetaNetX MNXR82979.
- L-glutamate + Water + Nicotinamide adenine dinucleotide phosphate ⇌ 2-Oxoglutarate + proton + Nicotinamide adenine dinucleotide phosphate - reduced + Ammonium in the cytosol. glutamate dehydrogenase (NADP) (EC 1.4.1.4), encoded by CSTERLE_RS04670. MetaNetX MNXR82980.
- 2 L-glutamate + Nicotinamide adenine dinucleotide phosphate ⇌ 2-Oxoglutarate + L-glutamine + proton + Nicotinamide adenine dinucleotide phosphate - reduced in the cytosol. L-Glutamate:NADP+ oxidoreductase (transaminating) (EC 1.4.1.13), encoded by CSTERLE_RS08540 and CSTERLE_RS02400. MetaNetX MNXR31609.

Genes: CSTERLE_RS09295, CSTERLE_RS11500, CSTERLE_RS08555, CSTERLE_RS08530, CSTERLE_RS04670, CSTERLE_RS07375, CSTERLE_RS08540, CSTERLE_RS02400, CSTERLE_RS12625